MapMan bin: Carbohydrate metabolism > starch metabolism > degradation > maltose metabolism
Species: Olea europaea
Database: MapMan bin assignment (PLAZA 5.0)
Identifier: 3.2.3.5
Parent bin: Carbohydrate metabolism > starch metabolism > degradation
Child terms with annotated genes: Carbohydrate metabolism > starch metabolism > degradation > maltose metabolism > cytosolic glucanotransferase (DPE2) (3)

Carbohydrate metabolism > starch metabolism > degradation > maltose metabolism > cytosolic glucanotransferase (DPE2) (3):
Oeu060769.1 Oeu064748.1 Oeu064749.1
